Alanine, aspartate and glutamate metabolism - Brugia malayi (filaria)
KEGG pathway bmy00250
Organism: Brugia malayi (filaria) (Eukaryotes > Animals > other Ecdysozoa > Nematodes)
The steps and any description are KEGG's general ones. This genome's genes are matched to them by orthology.
Only part of this genome's gene assignments is listed here.
Class: Metabolism > Amino acid metabolism

GABA (gamma-Aminobutyrate) shunt (module M00027, complete in this genome):
1. L-Glutamate => 4-Aminobutanoate. L-Glutamate <=> 4-Aminobutanoate + CO2 (R00261, EC 4.1.1.15). Catalysed by glutamate decarboxylase: Bma-unc-25 (BM_BM6391).
2. 4-Aminobutanoate <=> Succinate semialdehyde. 4-Aminobutanoate + 2-Oxoglutarate <=> Succinate semialdehyde + L-Glutamate (R01648, EC 2.6.1.19). Catalysed by 4-aminobutyrate aminotransferase / (S)-3-amino-2-methylpropionate transaminase: Bma-gta-1 (BM_BM4800).
3. Succinate semialdehyde => Succinate. Succinate semialdehyde + NAD+ + H2O <=> Succinate + NADH + H+ (R00713, EC 1.2.1.24). Catalysed by succinate-semialdehyde dehydrogenase: Bma-alh-7 (BM_BM4124).

Further reactions:
- L-Glutamate <=> Ammonia + 2-Oxoglutarate. L-Glutamate + NAD+ + H2O <=> 2-Oxoglutarate + Ammonia + NADH + H+ (R00243, EC 1.4.1.3). Catalysed by glutamate dehydrogenase (NAD(P)+): Bma-gdh-1 (BM_BM7558), Bm9104 (BM_BM9104).
- L-Glutamate <=> Ammonia + 2-Oxoglutarate. L-Glutamate + NADP+ + H2O <=> 2-Oxoglutarate + Ammonia + NADPH + H+ (R00248, EC 1.4.1.3). Catalysed by glutamate dehydrogenase (NAD(P)+): Bma-gdh-1, Bm9104.
- L-Glutamate => L-Glutamine. ATP + L-Glutamate + Ammonia <=> ADP + Orthophosphate + L-Glutamine (R00253, EC 6.3.1.2). Catalysed by glutamine synthetase: Bm13752 (BM_BM13752).
- L-Glutamine => Ammonia + L-Glutamate. L-Glutamine + H2O <=> L-Glutamate + Ammonia (R00256, EC 3.5.1.2). Catalysed by glutaminase: Bma-glna-3 (BM_BM11573), Bma-glna-1 (BM_BM2104).
- L-Glutamine => D-Glucosamine 6-phosphate. L-Glutamine + D-Fructose 6-phosphate <=> L-Glutamate + D-Glucosamine 6-phosphate (R00768, EC 2.6.1.16). Catalysed by glutamine---fructose-6-phosphate transaminase (isomerizing): Bm13825 (BM_BM13825).
- (S)-1-Pyrroline-5-carboxylate <=> L-Glutamate. (S)-1-Pyrroline-5-carboxylate + NAD+ + 2 H2O <=> L-Glutamate + NADH + H+ (R00707, EC 1.2.1.88). Catalysed by 1-pyrroline-5-carboxylate dehydrogenase: Bma-alh-6 (BM_BM4480).
- (S)-1-Pyrroline-5-carboxylate <=> L-Glutamate. (S)-1-Pyrroline-5-carboxylate + NADP+ + 2 H2O <=> L-Glutamate + NADPH + H+ (R00708, EC 1.2.1.88). Catalysed by 1-pyrroline-5-carboxylate dehydrogenase: Bma-alh-6.
- L-Aspartate <=> Oxaloacetate. L-Aspartate + 2-Oxoglutarate <=> Oxaloacetate + L-Glutamate (R00355, EC 2.6.1.1). Catalysed by aspartate aminotransferase, cytoplasmic: Bma-got-1.2 (BM_BM5467).
- L-Aspartate => N6-(1,2-Dicarboxyethyl)-AMP. GTP + IMP + L-Aspartate <=> GDP + Orthophosphate + N6-(1,2-Dicarboxyethyl)-AMP (R01135, EC 6.3.4.4). Catalysed by adenylosuccinate synthase: Bma-adss-1 (BM_BM13838).
- N6-(1,2-Dicarboxyethyl)-AMP => Fumarate. N6-(1,2-Dicarboxyethyl)-AMP <=> Fumarate + AMP (R01083, EC 4.3.2.2). Catalysed by adenylosuccinate lyase: Bma-adsl-1 (BM_BM13967).

Modules complete in this genome:
- GABA (gamma-Aminobutyrate) shunt (M00027)
